AGORA2 Clostridium aerotolerans DSM 5434: Histidine metabolism
Organism: Clostridium aerotolerans DSM 5434
11 reactions and 13 genes.

reaction | equation | compartment | EC | gene rule | PMID
ATP phosphoribosyltransferase | ATP + 5-Phospho-alpha-D-ribose 1-diphosphate → Diphosphate + 1-(5-Phosphoribosyl)-ATP | cytosol | 2.4.2.17 | T546_RS0109300 or (T546_RS0109305 and unknown gene) | -
phosphoribosyl-ATP pyrophosphatase | H2O + 1-(5-Phosphoribosyl)-ATP → H+ + Diphosphate + 1-(5-Phosphoribosyl)-AMP | cytosol | 3.6.1.31 | T546_RS0109280 and T546_RS0109280 | -
phosphoribosyl-AMP cyclohydrolase | H2O + 1-(5-Phosphoribosyl)-AMP → 1-(5-Phosphoribosyl)-5-[(5-phosphoribosylamino)methylideneamino]imidazole-4-carboxamide | cytosol | 3.5.4.19 | T546_RS0109280 and T546_RS0109280 | -
1-(5-phosphoribosyl)-5-[(5-phosphoribosylamino)methylideneamino)imidazole-4-carboxamide isomerase | 1-(5-Phosphoribosyl)-5-[(5-phosphoribosylamino)methylideneamino]imidazole-4-carboxamide ⇌ 5-[(5-phospho-1-deoxyribulos-1-ylamino)methylideneamino]-1-(5-phosphoribosyl)imidazole-4-carboxamide | cytosol | 5.3.1.16 | T546_RS0109280 or T546_RS0109285 | -
Imidazole-glycerol-3-phosphate synthase | L-glutamine + 5-[(5-phospho-1-deoxyribulos-1-ylamino)methylideneamino]-1-(5-phosphoribosyl)imidazole-4-carboxamide → 5-Amino-1-(5-Phospho-D-ribosyl)imidazole-4-carboxamide + D-erythro-1-(Imidazol-4-yl)glycerol 3-phosphate + L-glutamate + H+ | cytosol | 2.4.2.- | T546_RS0114305 and T546_RS0114310 | -
imidazoleglycerol-phosphate dehydratase | D-erythro-1-(Imidazol-4-yl)glycerol 3-phosphate → H2O + 3-(Imidazol-4-yl)-2-oxopropyl phosphate | cytosol | 4.2.1.19 | T546_RS0109290 | -
Histidinol-phosphate aminotransferase (EC 2.6.1.9) | 2-Oxoglutarate + L-Histidinol phosphate ⇌ L-glutamate + 3-(Imidazol-4-yl)-2-oxopropyl phosphate | cytosol | 2.6.1.9 | (T546_RS0111470 or T546_RS0113255 or T546_RS0106575) and (T546_RS0113255 or T546_RS0106575) | -
histidinol-phosphatase | H2O + L-Histidinol phosphate → L-Histidinol + phosphate | cytosol | 3.1.3.15 | T546_RS0104595 | -
L-histidinol:NAD+ oxidoreductase | L-Histidinol + NAD+ ⇌ H+ + L-Histidinal + NADH | cytosol | - | T546_RS0109295 | -
L-histidinal:NAD+ oxidoreductase | H2O + L-Histidinal + NAD+ → 2 H+ + L-histidine + NADH | cytosol | - | T546_RS0109295 | -
Imidazole Acetaldeyde Dehydrogenase | H2O + imidazole-4-acetaldehyde + NAD+ → 2 H+ + imidazol-4-ylacetate + NADH | cytosol | 1.2.1.3 | T546_RS0115440 | -